Pentose phosphate pathway - Bacillus pacificus
KEGG pathway bpac00030
Organism: Bacillus pacificus (Prokaryotes > Bacteria > Bacilli > Bacillus)
Derived from the reference map by orthology, which does not show that the pathway is active here.
Only part of this genome's gene assignments is listed here.
Class: Metabolism > Carbohydrate metabolism

[Pentose phosphate pathway (Pentose phosphate cycle) (module M00004, complete in this genome)]
Step 1: beta-D-Glucose 6-phosphate => D-Glucono-1,5-lactone 6-phosphate. beta-D-Glucose 6-phosphate + NADP+ <=> D-Glucono-1,5-lactone 6-phosphate + NADPH + H+ (R02736, EC 1.1.1.363, 1.1.1.49). Catalysed by glucose-6-phosphate 1-dehydrogenase: zwf (LMD38_10080). Alternatively: beta-D-Glucose 6-phosphate + NAD+ <=> D-Glucono-1,5-lactone 6-phosphate + NADH + H+ (R10907, EC 1.1.1.363). Catalysed by glucose-6-phosphate 1-dehydrogenase: zwf.
Step 2: D-Glucono-1,5-lactone 6-phosphate => 6-Phospho-D-gluconate. D-Glucono-1,5-lactone 6-phosphate + H2O <=> 6-Phospho-D-gluconate (R02035, EC 3.1.1.31). Catalysed by 6-phosphogluconolactonase: LMD38_10110.
Step 3: 6-Phospho-D-gluconate => D-Ribulose 5-phosphate. 6-Phospho-D-gluconate + NADP+ <=> D-Ribulose 5-phosphate + CO2 + NADPH + H+ (R01528, EC 1.1.1.44). Catalysed by 6-phosphogluconate dehydrogenase: gnd (LMD38_10090), gnd (LMD38_15385). Alternatively: 6-Phospho-D-gluconate + NAD+ <=> D-Ribulose 5-phosphate + CO2 + NADH + H+ (R10221, EC 1.1.1.343). Catalysed by 6-phosphogluconate dehydrogenase: gnd.
Step 4: D-Ribulose 5-phosphate <=> D-Xylulose 5-phosphate (R01529, EC 5.1.3.1). Catalysed by ribulose-phosphate 3-epimerase: rpe (LMD38_07825).
Step 5: From the product of step 3: D-Ribulose 5-phosphate <=> D-Ribose 5-phosphate. D-Ribose 5-phosphate <=> D-Ribulose 5-phosphate (R01056, EC 5.3.1.6). Catalysed by ribose 5-phosphate isomerase A: rpiA (LMD38_13105); ribose 5-phosphate isomerase B: rpiB (LMD38_00240).
Step 6: D-Ribose 5-phosphate + D-Xylulose 5-phosphate <=> Sedoheptulose 7-phosphate + D-Glyceraldehyde 3-phosphate. Sedoheptulose 7-phosphate + D-Glyceraldehyde 3-phosphate <=> D-Ribose 5-phosphate + D-Xylulose 5-phosphate (R01641, EC 2.2.1.1). Catalysed by transketolase: tkt (LMD38_08670), tkt (LMD38_10085).
Step 7: Sedoheptulose 7-phosphate + D-Glyceraldehyde 3-phosphate <=> D-Erythrose 4-phosphate + D-Fructose 6-phosphate (R08575, EC 2.2.1.2). Catalysed by transaldolase: fsa (LMD38_10095), fsa (LMD38_22705).
Step 8: D-Erythrose 4-phosphate + D-Xylulose 5-phosphate <=> D-Fructose 6-phosphate + D-Glyceraldehyde 3-phosphate. D-Fructose 6-phosphate + D-Glyceraldehyde 3-phosphate <=> D-Erythrose 4-phosphate + D-Xylulose 5-phosphate (R01067, EC 2.2.1.1). Catalysed by transketolase: tkt.
Step 9: D-Fructose 6-phosphate <=> alpha-D-Glucose 6-phosphate. alpha-D-Glucose 6-phosphate <=> D-Fructose 6-phosphate (R13199, EC 5.3.1.9). Catalysed by glucose-6-phosphate isomerase: LMD38_02350.
Step 10: alpha-D-Glucose 6-phosphate <=> beta-D-Glucose 6-phosphate (R02739, EC 5.3.1.9). Catalysed by glucose-6-phosphate isomerase: LMD38_02350.

[Formaldehyde assimilation, ribulose monophosphate pathway (module M00345, partly present)]
Step 1: D-Ribulose 5-phosphate + Formaldehyde <=> D-arabino-Hex-3-ulose 6-phosphate. Reaction R05338.
Step 2: D-arabino-Hex-3-ulose 6-phosphate <=> D-Fructose 6-phosphate. Reaction R05339.
Step 3: D-Fructose 6-phosphate => D-Fructose 1,6-bisphosphate. ATP + D-Fructose 6-phosphate <=> ADP + D-Fructose 1,6-bisphosphate (R00756, EC 2.7.1.11). Catalysed by 6-phosphofructokinase 1: pfkA (LMD38_03930).
Step 4: D-Fructose 1,6-bisphosphate <=> D-Glyceraldehyde 3-phosphate. D-Fructose 1,6-bisphosphate <=> Glycerone phosphate + D-Glyceraldehyde 3-phosphate (R01068, EC 4.1.2.13). Catalysed by fructose-bisphosphate aldolase, class II: LMD38_00145.

[Further reactions]
- D-Ribose 5-phosphate <=> 5-Phospho-alpha-D-ribose 1-diphosphate. ATP + D-Ribose 5-phosphate <=> AMP + 5-Phospho-alpha-D-ribose 1-diphosphate (R01049, EC 2.7.6.1). Catalysed by ribose-phosphate pyrophosphokinase: LMD38_25990.
- 2-Dehydro-3-deoxy-D-gluconate => 2-Dehydro-3-deoxy-6-phospho-D-gluconate. ATP + 2-Dehydro-3-deoxy-D-gluconate <=> ADP + 2-Dehydro-3-deoxy-6-phospho-D-gluconate (R01541, EC 2.7.1.45). Catalysed by 2-dehydro-3-deoxygluconokinase: LMD38_02640.
- D-Glyceraldehyde 3-phosphate => 3-Phospho-D-glycerate. D-Glyceraldehyde 3-phosphate + NADP+ + H2O <=> 3-Phospho-D-glycerate + NADPH + H+ (R01058, EC 1.2.1.9). Catalysed by glyceraldehyde-3-phosphate dehydrogenase (NADP+): gapN (LMD38_21740).
- D-Fructose 1,6-bisphosphate => D-Fructose 6-phosphate. D-Fructose 1,6-bisphosphate + H2O <=> D-Fructose 6-phosphate + Orthophosphate (R00762, EC 3.1.3.11). Catalysed by fructose-1,6-bisphosphatase II: glpX (LMD38_00155), glpX (LMD38_02010).
- alpha-D-Glucose 6-phosphate <=> beta-D-Fructose 6-phosphate (R02740, EC 5.3.1.9). Catalysed by glucose-6-phosphate isomerase: LMD38_02350.
- D-Gluconic acid => 6-Phospho-D-gluconate. ATP + D-Gluconic acid <=> ADP + 6-Phospho-D-gluconate (R01737, EC 2.7.1.12). Catalysed by gluconokinase: gntK (LMD38_10105), gntK (LMD38_15395).
- D-Gluconic acid <=> 2-Keto-D-gluconic acid. D-Gluconic acid + NADP+ <=> 2-Keto-D-gluconic acid + NADPH + H+ (R01739, EC 1.1.1.215). Catalysed by glyoxylate/hydroxypyruvate/2-ketogluconate reductase: LMD38_02325.
- D-Ribose <=> D-Ribose 5-phosphate. ATP + D-Ribose <=> ADP + D-Ribose 5-phosphate (R01051, EC 2.7.1.15). Catalysed by ribokinase: rbsK (LMD38_22740).
- alpha-D-Ribose 1-phosphate <=> D-Ribose 5-phosphate (R01057, EC 5.4.2.2, 5.4.2.7). Catalysed by phosphoglucomutase: LMD38_00555, LMD38_02245; phosphopentomutase: deoB (LMD38_06635).
- beta-D-Glucose <=> D-Glucono-1,5-lactone. beta-D-Glucose + NAD+ <=> D-Glucono-1,5-lactone + NADH + H+ (R01520, EC 1.1.1.47). Catalysed by glucose 1-dehydrogenase: LMD38_03330.
- beta-D-Glucose <=> D-Glucono-1,5-lactone. beta-D-Glucose + NADP+ <=> D-Glucono-1,5-lactone + NADPH + H+ (R01521, EC 1.1.1.47). Catalysed by glucose 1-dehydrogenase: LMD38_03330.
- 2-Deoxy-D-ribose 1-phosphate <=> 2-Deoxy-D-ribose 5-phosphate (R02749, EC 5.4.2.7). Catalysed by phosphopentomutase: deoB.
- 2-Deoxy-D-ribose 5-phosphate <=> D-Glyceraldehyde 3-phosphate. 2-Deoxy-D-ribose 5-phosphate <=> D-Glyceraldehyde 3-phosphate + Acetaldehyde (R01066, EC 4.1.2.4). Catalysed by deoxyribose-phosphate aldolase: deoC (LMD38_17175).
- Deoxyribose <=> 2-Deoxy-D-ribose 5-phosphate. 2-Deoxy-D-ribose 5-phosphate + ADP <=> Deoxyribose + ATP (R02750, EC 2.7.1.15). Catalysed by ribokinase: rbsK.

[Modules complete in this genome]
- Pentose phosphate pathway (Pentose phosphate cycle) (M00004)
- PRPP biosynthesis, ribose-5P => PRPP (M00005)
- Pentose phosphate pathway, oxidative phase, glucose-6P => ribulose-5P (M00006)
- Pentose phosphate pathway, non-oxidative phase, fructose-6P => ribose-5P (M00007)
